A KEGG organism pathway
Organism: Metarhizium robertsii (Eukaryotes > Fungi > Ascomycetes > Sordariomycetes)
Projected from a reference pathway through KEGG orthologs, so not all of it need apply to this organism.

Reaction sequence 1 (genes listed for only part of it)
Step 1: 1-Phosphatidyl-D-myo-inositol => 1-Phosphatidyl-1D-myo-inositol 4-phosphate. ATP + 1-Phosphatidyl-D-myo-inositol <=> ADP + 1-Phosphatidyl-1D-myo-inositol 4-phosphate (R03361, EC 2.7.1.67). Catalysed by phosphatidylinositol 4-kinase A: MAA_04017; phosphatidylinositol 4-kinase type 2: MAA_06343; phosphatidylinositol 4-kinase B: MAA_03448.
Step 2: 1-Phosphatidyl-1D-myo-inositol 4-phosphate => 1-Phosphatidyl-D-myo-inositol 4,5-bisphosphate. ATP + 1-Phosphatidyl-1D-myo-inositol 4-phosphate <=> ADP + 1-Phosphatidyl-D-myo-inositol 4,5-bisphosphate (R03469, EC 2.7.1.68). Catalysed by 1-phosphatidylinositol-4-phosphate 5-kinase: MAA_04911.
Step 3: 1-Phosphatidyl-D-myo-inositol 4,5-bisphosphate => D-myo-Inositol 1,4,5-trisphosphate. 1-Phosphatidyl-D-myo-inositol 4,5-bisphosphate + H2O <=> D-myo-Inositol 1,4,5-trisphosphate + 1,2-Diacyl-sn-glycerol (R03435, EC 3.1.4.11). Catalysed by phosphatidylinositol phospholipase C, delta: MAA_01185, MAA_06168, MAA_07090.
Step 4: D-myo-Inositol 1,4,5-trisphosphate => 1D-myo-Inositol 1,3,4,5-tetrakisphosphate. Reaction R03433. No gene is listed for this step.

Further reactions
1-Phosphatidyl-D-myo-inositol => 1-Phosphatidyl-1D-myo-inositol 3-phosphate. ATP + 1-Phosphatidyl-D-myo-inositol <=> ADP + 1-Phosphatidyl-1D-myo-inositol 3-phosphate (R03362, EC 2.7.1.137). Catalysed by phosphatidylinositol 3-kinase: MAA_07417.
1-Phosphatidyl-D-myo-inositol 4,5-bisphosphate => 1-Phosphatidyl-1D-myo-inositol 4-phosphate. 1-Phosphatidyl-D-myo-inositol 4,5-bisphosphate + H2O <=> 1-Phosphatidyl-1D-myo-inositol 4-phosphate + Orthophosphate (R04404, EC 3.1.3.36). Catalysed by inositol polyphosphate 5-phosphatase INPP5B/F: MAA_10636; synaptojanin: MAA_07272.
1-Phosphatidyl-1D-myo-inositol 3,5-bisphosphate => 1-Phosphatidyl-1D-myo-inositol 5-phosphate. 1-Phosphatidyl-1D-myo-inositol 3,5-bisphosphate + H2O <=> 1-Phosphatidyl-1D-myo-inositol 5-phosphate + Orthophosphate (R10928, EC 3.1.3.95). Catalysed by myotubularin-related protein 6/7/8: MAA_03578.
Phosphatidylinositol-3,4,5-trisphosphate => 1-Phosphatidyl-1D-myo-inositol 3,4-bisphosphate. Phosphatidylinositol-3,4,5-trisphosphate + H2O <=> 1-Phosphatidyl-1D-myo-inositol 3,4-bisphosphate + Orthophosphate (R09827, EC 3.1.3.36). Catalysed by inositol polyphosphate 5-phosphatase INPP5B/F: MAA_10636; synaptojanin: MAA_07272.
1-Phosphatidyl-1D-myo-inositol 4-phosphate => 1-Phosphatidyl-D-myo-inositol. 1-Phosphatidyl-1D-myo-inositol 4-phosphate + H2O <=> 1-Phosphatidyl-D-myo-inositol + Orthophosphate (R11680, EC 3.1.3.-). Catalysed by phosphatidylinositol 4-phosphatase: MAA_00761.

Other genes on the map
MAA_00804: BcPLC2, phospholipase

This pathway is Inositol phosphate metabolism - Metarhizium robertsii.
KEGG pathway maj00562
Class: Metabolism > Carbohydrate metabolism
